EMBL GEMs Alteribacillus bidgolensis P4B CCM 7963 CECT 7998 DSM 25260 IBRC M 10614 KCTC 13821: Murein Recycling
Organism: Alteribacillus bidgolensis P4B CCM 7963 CECT 7998 DSM 25260 IBRC M 10614 KCTC 13821
3 reactions and 2 genes.
The model file names no subsystems; reactions are grouped by the subsystem or pathway that their identifiers have in BiGG, VMH, KEGG or MetaCyc, so a group may be only a fragment of its pathway.

- H2O + Two disacharide linked murein units, pentapeptide crosslinked tetrapeptide (A2pm->D-ala) (middle of chain) => Two linked disacharide pentapeptide and tetrapeptide murein units (uncrosslinked, middle of chain) in the periplasm. Murein D,D-endopeptidase (murein5px4p) (periplasm), no gene assigned.
- Two linked disacharide tetrapeptide murein units (uncrosslinked, middle of chain) => 2 N-Acetyl-D-glucosamine(anhydrous)N-Acetylmuramyl-tetrapeptide in the periplasm. Murein lytic transglycosylase (murein4p4p) (periplasm), encoded by WP_091585324.1.
- N-Acetyl-D-glucosamine(anhydrous)N-Acetylmuramyl-tetrapeptide + H2O => L-alanine-D-glutamate-meso-2,6-diaminoheptanedioate-D-alanine + N-Acetyl-D-glucosamine(anhydrous)N-Acetylmuramic acid in the periplasm. N-Acetyl-D-glucosamine(anhydrous)N-Acetylmuramyl-tetrapeptide amidase (periplasm), encoded by WP_091582600.1.

Genes: WP_091582600.1, WP_091585324.1